Os06g0681600
Organism: Oryza sativa Japonica Group

Receptors in cell-cell communication lists:
- BRL2 (Brassinosteroid LRR receptor kinase BRL2): listed by PlantPhoneDB; from orthologs
- Q0IZA4: listed by PlantPhoneDB; from orthologs